Pathway: Lipopolysaccharide biosynthesis - Anaeromyxobacter paludicola
KEGG pathway apau00540
Organism: Anaeromyxobacter paludicola (Prokaryotes > Bacteria > Myxococcota > Anaeromyxobacter)
Genes are placed on KEGG's reference pathway by orthology. The organism may not use every step.
Class: Metabolism > Glycan biosynthesis and metabolism

KDO2-lipid A biosynthesis, Raetz pathway, LpxL-LpxM type (module M00060, partly present)
1) UDP-N-acetyl-alpha-D-glucosamine => UDP-3-O-(3-hydroxytetradecanoyl)-N-acetylglucosamine. (3R)-3-Hydroxytetradecanoyl-[acyl-carrier protein] + UDP-N-acetyl-alpha-D-glucosamine <=> Acyl-carrier protein + UDP-3-O-(3-hydroxytetradecanoyl)-N-acetylglucosamine (R04567, EC 2.3.1.129). Catalysed by UDP-N-acetylglucosamine acyltransferase: lpxA-1 (AMPC_14490).
2) UDP-3-O-(3-hydroxytetradecanoyl)-N-acetylglucosamine => UDP-3-O-(3-hydroxytetradecanoyl)-D-glucosamine. UDP-3-O-(3-hydroxytetradecanoyl)-N-acetylglucosamine + H2O <=> UDP-3-O-(3-hydroxytetradecanoyl)-D-glucosamine + Acetate (R04587, EC 3.5.1.108). Catalysed by UDP-3-O-[3-hydroxymyristoyl] N-acetylglucosamine deacetylase: lpxC (AMPC_15220).
3) UDP-3-O-(3-hydroxytetradecanoyl)-D-glucosamine => UDP-2,3-bis(3-hydroxytetradecanoyl)glucosamine. UDP-3-O-(3-hydroxytetradecanoyl)-D-glucosamine + (3R)-3-Hydroxytetradecanoyl-[acyl-carrier protein] <=> UDP-2,3-bis(3-hydroxytetradecanoyl)glucosamine + Acyl-carrier protein (R04550, EC 2.3.1.191). Catalysed by UDP-3-O-[3-hydroxymyristoyl] glucosamine N-acyltransferase: lpxD (AMPC_14510).
4) UDP-2,3-bis(3-hydroxytetradecanoyl)glucosamine => Lipid X. UDP-2,3-bis(3-hydroxytetradecanoyl)glucosamine + H2O <=> UMP + Lipid X (R04549, EC 3.6.1.54). Catalysed by UDP-2,3-diacylglucosamine hydrolase: AMPC_14480.
5) UDP-2,3-bis(3-hydroxytetradecanoyl)glucosamine + Lipid X => Lipid A disaccharide. UDP-2,3-bis(3-hydroxytetradecanoyl)glucosamine + Lipid X <=> UDP + Lipid A disaccharide (R04606, EC 2.4.1.182). Catalysed by lipid-A-disaccharide synthase: lpxB (AMPC_12790).
6) Lipid A disaccharide => 2,3,2'3'-Tetrakis(3-hydroxytetradecanoyl)-D-glucosaminyl-1,6-beta-D-glucosamine 1,4'-bisphosphate. ATP + Lipid A disaccharide <=> ADP + 2,3,2'3'-Tetrakis(3-hydroxytetradecanoyl)-D-glucosaminyl-1,6-beta-D-glucosamine 1,4'-bisphosphate (R04657, EC 2.7.1.130). Catalysed by tetraacyldisaccharide 4'-kinase: lpxK (AMPC_12710).
7) 2,3,2'3'-Tetrakis(3-hydroxytetradecanoyl)-D-glucosaminyl-1,6-beta-D-glucosamine 1,4'-bisphosphate => 3-Deoxy-D-manno-octulosonyl-lipid IV(A). Reaction R04658. No gene is listed for this step.
8) 3-Deoxy-D-manno-octulosonyl-lipid IV(A) => KDO2-lipid IVA. Reaction R05074. No gene is listed for this step.
9) KDO2-lipid IVA => Lauroyl-KDO2-lipid IV(A). Reaction R05146. No gene is listed for this step.
10) Lauroyl-KDO2-lipid IV(A) => KDO2-lipid A. Reaction R05075. No gene is listed for this step.

Further reactions
D-Arabinose 5-phosphate => 3-Deoxy-D-manno-octulosonate 8-phosphate. 3-Deoxy-D-manno-octulosonate 8-phosphate + Orthophosphate <=> Phosphoenolpyruvate + D-Arabinose 5-phosphate + H2O (R03254, EC 2.5.1.55). Catalysed by 2-dehydro-3-deoxyphosphooctonate aldolase (KDO 8-P synthase): kdsA1 (AMPC_30300).
3-Deoxy-D-manno-octulosonate 8-phosphate => 3-Deoxy-D-manno-octulosonate. 3-Deoxy-D-manno-octulosonate 8-phosphate + H2O <=> 3-Deoxy-D-manno-octulosonate + Orthophosphate (R03350, EC 3.1.3.45). Catalysed by 3-deoxy-D-manno-octulosonate 8-phosphate phosphatase (KDO 8-P phosphatase): AMPC_30310.
3-Deoxy-D-manno-octulosonate => CMP-3-deoxy-D-manno-octulosonate. CTP + 3-Deoxy-D-manno-octulosonate <=> Diphosphate + CMP-3-deoxy-D-manno-octulosonate (R03351, EC 2.7.7.38). Catalysed by 3-deoxy-manno-octulosonate cytidylyltransferase (CMP-KDO synthetase): kdsB (AMPC_30280).
Sedoheptulose 7-phosphate <=> D-glycero-beta-D-manno-Heptose 7-phosphate (R05645, EC 5.3.1.28). Catalysed by D-sedoheptulose 7-phosphate isomerase: gmhA_1 (AMPC_02920), gmhA_2 (AMPC_10540).
D-glycero-beta-D-manno-Heptose 7-phosphate => D-glycero-beta-D-manno-Heptose 1,7-bisphosphate. ATP + D-glycero-beta-D-manno-Heptose 7-phosphate <=> ADP + D-glycero-beta-D-manno-Heptose 1,7-bisphosphate (R05646, EC 2.7.1.167). Catalysed by D-glycero-beta-D-manno-heptose-7-phosphate kinase: AMPC_12690.
D-glycero-beta-D-manno-Heptose 1,7-bisphosphate => D-glycero-beta-D-manno-Heptose 1-phosphate. D-glycero-beta-D-manno-Heptose 1,7-bisphosphate + H2O <=> D-glycero-beta-D-manno-Heptose 1-phosphate + Orthophosphate (R05647, EC 3.1.3.82). Catalysed by D-glycero-D-manno-heptose 1,7-bisphosphate phosphatase: gmhB (AMPC_02910).
D-glycero-beta-D-manno-Heptose 1-phosphate => ADP-D-glycero-beta-D-manno-heptose. ATP + D-glycero-beta-D-manno-Heptose 1-phosphate <=> Diphosphate + ADP-D-glycero-beta-D-manno-heptose (R05644, EC 2.7.7.70). Catalysed by D-glycero-beta-D-manno-heptose 1-phosphate adenylyltransferase: AMPC_12680.
Sedoheptulose 7-phosphate <=> D-glycero-alpha-D-manno-Heptose 7-phosphate (R09769, EC 5.3.1.28). Catalysed by D-sedoheptulose 7-phosphate isomerase: gmhA_1, gmhA_2.
D-glycero-alpha-D-manno-Heptose 7-phosphate => D-glycero-alpha-D-manno-Heptose 1,7-bisphosphate. D-glycero-alpha-D-manno-Heptose 7-phosphate + ATP <=> D-glycero-alpha-D-manno-Heptose 1,7-bisphosphate + ADP (R09770, EC 2.7.1.168). Catalysed by D-glycero-alpha-D-manno-heptose-7-phosphate kinase: AMPC_02950.
D-glycero-alpha-D-manno-Heptose 1,7-bisphosphate => D-glycero-alpha-D-manno-Heptose 1-phosphate. D-glycero-alpha-D-manno-Heptose 1,7-bisphosphate + H2O <=> D-glycero-alpha-D-manno-Heptose 1-phosphate + Orthophosphate (R09771, EC 3.1.3.83). Catalysed by D-glycero-D-manno-heptose 1,7-bisphosphate phosphatase: gmhB.
D-Arabinose 5-phosphate <=> D-Ribulose 5-phosphate (R01530, EC 5.3.1.13). Catalysed by arabinose-5-phosphate isomerase: AMPC_25120.
D-glycero-alpha-D-manno-Heptose 1-phosphate + GTP <=> GDP-D-glycero-alpha-D-manno-heptose + Diphosphate (R09772, EC 2.7.7.71). Catalysed by D-glycero-alpha-D-manno-heptose 1-phosphate guanylyltransferase: hddC (AMPC_02940).
